Organism: Daucus carota
Source: MapMan bin assignment (PLAZA 5.0)

Genes assigned to this bin (30):
DCAR_019387, DCAR_028037, DCAR_027616, DCAR_025967, DCAR_018697, DCAR_013549, DCAR_013551, DCAR_011708, DCAR_027614, DCAR_011820, DCAR_002026, DCAR_013548, DCAR_013547, DCAR_019845, DCAR_032249, DCAR_017012, DCAR_017011, DCAR_005886, DCAR_019786, DCAR_017923, DCAR_003420, DCAR_017010, DCAR_027655, DCAR_013553, DCAR_013552,
DCAR_020161, DCAR_019787, DCAR_027583, DCAR_027615, DCAR_011709

MapMan bin: Lipid metabolism > fatty acid biosynthesis > fatty acid desaturation > delta-12/delta-15 fatty acid desaturase (FAD2/3/6-8)
Identifier: 5.1.7.3
Parent bin: Lipid metabolism > fatty acid biosynthesis > fatty acid desaturation
